A KEGG organism pathway
Organism: Microbacterium hominis (Prokaryotes > Bacteria > Actinomycetota > Microbacterium)
The steps and any description are KEGG's general ones. This genome's genes are matched to them by orthology.
Only part of this genome's gene assignments is listed here.

## Reactions
- L-Aspartate => Iminoaspartate. L-Aspartate + Oxygen <=> Iminoaspartate + Hydrogen peroxide (R00481, EC 1.4.3.16). Catalysed by L-aspartate oxidase: nadB (CXR34_07325).
- Succinate semialdehyde => Succinate. Succinate semialdehyde + NAD+ + H2O <=> Succinate + NADH + H+ (R00713, EC 1.2.1.16). Catalysed by succinate-semialdehyde dehydrogenase / glutarate-semialdehyde dehydrogenase: CXR34_00685, CXR34_04690.
- Succinate semialdehyde => Succinate. Succinate semialdehyde + NADP+ + H2O <=> Succinate + NADPH + H+ (R00714, EC 1.2.1.16, 1.2.1.79). Catalysed by succinate-semialdehyde dehydrogenase / glutarate-semialdehyde dehydrogenase: CXR34_00685, CXR34_04690.
- Nicotinate D-ribonucleotide <=> Nicotinate. Nicotinate D-ribonucleotide + Diphosphate + ADP + Orthophosphate <=> Nicotinate + 5-Phospho-alpha-D-ribose 1-diphosphate + ATP + H2O + H+ (R01724, EC 6.3.4.21). Catalysed by nicotinate phosphoribosyltransferase: CXR34_07700.
- Nicotinate D-ribonucleotide => Nicotinate D-ribonucleoside. Nicotinate D-ribonucleotide + H2O <=> Nicotinate D-ribonucleoside + Orthophosphate (R03346, EC 3.1.3.5). Catalysed by 5'-nucleotidase: CXR34_02050.
- Nicotinate D-ribonucleoside <=> Nicotinate. Nicotinate D-ribonucleoside + Orthophosphate <=> Nicotinate + alpha-D-Ribose 1-phosphate + H+ (R02295, EC 2.4.2.1). Catalysed by purine-nucleoside phosphorylase: CXR34_01580.
- Nicotinamide D-ribonucleotide => Nicotinamide-beta-riboside. Nicotinamide D-ribonucleotide + H2O <=> Nicotinamide-beta-riboside + Orthophosphate (R02323, EC 3.1.3.5). Catalysed by 5'-nucleotidase: CXR34_02050.
- Nicotinamide-beta-riboside <=> Nicotinamide. Nicotinamide-beta-riboside + Orthophosphate <=> Nicotinamide + alpha-D-Ribose 1-phosphate (R02294, EC 2.4.2.1). Catalysed by purine-nucleoside phosphorylase: CXR34_01580.

Name of this pathway: Nicotinate and nicotinamide metabolism - Microbacterium hominis
KEGG pathway mhos00760
Class: Metabolism > Metabolism of cofactors and vitamins
